C5-Branched dibasic acid metabolism - Cysteiniphilum sp. QT6929
KEGG pathway cys00660
Organism: Cysteiniphilum sp. QT6929 (Prokaryotes > Bacteria > other Gammaproteobacteria > Cysteiniphilum)
Genes are placed on KEGG's reference pathway by orthology. The organism may not use every step.
Class: Metabolism > Carbohydrate metabolism

[Isoleucine biosynthesis, pyruvate => 2-oxobutanoate (module M00535, partly present)]
(1) Pyruvate => (R)-2-Methylmalate. Reaction R07399. No gene is listed for this step.
(2) (R)-2-Methylmalate <=> 2-Methylmaleate. (R)-2-Methylmalate <=> 2-Methylmaleate + H2O (R03896, EC 4.2.1.35). Catalysed by 3-isopropylmalate/(R)-2-methylmalate dehydratase large subunit: leuC (NYP54_08315); 3-isopropylmalate/(R)-2-methylmalate dehydratase small subunit: leuD (NYP54_08320).
(3) 2-Methylmaleate <=> D-erythro-3-Methylmalate. 2-Methylmaleate + H2O <=> D-erythro-3-Methylmalate (R03898, EC 4.2.1.35). Catalysed by 3-isopropylmalate/(R)-2-methylmalate dehydratase large subunit: leuC; 3-isopropylmalate/(R)-2-methylmalate dehydratase small subunit: leuD.
(4) D-erythro-3-Methylmalate <=> 2-Oxobutanoate. 2-Oxobutanoate + CO2 + NADH + H+ <=> D-erythro-3-Methylmalate + NAD+ (R00994, EC 1.1.1.85). Catalysed by 3-isopropylmalate dehydrogenase: leuB (NYP54_08340).

[Further reactions]
  Pyruvate => (S)-2-Acetolactate. (S)-2-Acetolactate + CO2 <=> 2 Pyruvate (R00226, EC 2.2.1.6). Catalysed by acetolactate synthase I/II/III large subunit: ilvB (NYP54_09130); acetolactate synthase I/III small subunit: NYP54_09135.
  (S)-2-Acetolactate => (R)-Acetoin. (S)-2-Acetolactate <=> (R)-Acetoin + CO2 (R02948, EC 4.1.1.5). Catalysed by acetolactate decarboxylase: NYP54_02090.
  Itaconate <=> Itaconyl-CoA. ATP + Itaconate + CoA <=> ADP + Orthophosphate + Itaconyl-CoA (R02404, EC 6.2.1.5). Catalysed by succinyl-CoA synthetase alpha subunit: sucD (NYP54_07445).
